# Lysine biosynthesis - Companilactobacillus ginsenosidimutans
KEGG pathway lgn00300
Organism: Companilactobacillus ginsenosidimutans (Prokaryotes > Bacteria > Bacilli > Companilactobacillus)
Derived from the reference map by orthology, which does not show that the pathway is active here.
Class: Metabolism > Amino acid metabolism

[Lysine biosynthesis, succinyl-DAP pathway, aspartate => lysine (module M00016, complete in this genome)]
1. L-Aspartate => 4-Phospho-L-aspartate. ATP + L-Aspartate <=> ADP + 4-Phospho-L-aspartate (R00480, EC 2.7.2.4). Catalysed by aspartate kinase: ABM34_00925, ABM34_04200.
2. 4-Phospho-L-aspartate => L-Aspartate 4-semialdehyde. L-Aspartate 4-semialdehyde + Orthophosphate + NADP+ <=> 4-Phospho-L-aspartate + NADPH + H+ (R02291, EC 1.2.1.11). Catalysed by aspartate-semialdehyde dehydrogenase: ABM34_04155.
3. L-Aspartate 4-semialdehyde => (2S,4S)-4-Hydroxy-2,3,4,5-tetrahydrodipicolinate. L-Aspartate 4-semialdehyde + Pyruvate <=> (2S,4S)-4-Hydroxy-2,3,4,5-tetrahydrodipicolinate + H2O (R10147, EC 4.3.3.7). Catalysed by 4-hydroxy-tetrahydrodipicolinate synthase: ABM34_04180.
4. (2S,4S)-4-Hydroxy-2,3,4,5-tetrahydrodipicolinate => 2,3,4,5-Tetrahydrodipicolinate. 2,3,4,5-Tetrahydrodipicolinate + NAD+ + H2O <=> (2S,4S)-4-Hydroxy-2,3,4,5-tetrahydrodipicolinate + NADH + H+ (R04198, EC 1.17.1.8). Catalysed by 4-hydroxy-tetrahydrodipicolinate reductase: ABM34_04175. Alternatively: 2,3,4,5-Tetrahydrodipicolinate + NADP+ + H2O <=> (2S,4S)-4-Hydroxy-2,3,4,5-tetrahydrodipicolinate + NADPH + H+ (R04199, EC 1.17.1.8). Catalysed by 4-hydroxy-tetrahydrodipicolinate reductase: ABM34_04175.
5. 2,3,4,5-Tetrahydrodipicolinate => N-Succinyl-2-L-amino-6-oxoheptanedioate. Succinyl-CoA + 2,3,4,5-Tetrahydrodipicolinate + H2O <=> CoA + N-Succinyl-2-L-amino-6-oxoheptanedioate (R04365, EC 2.3.1.117). Catalysed by 2,3,4,5-tetrahydropyridine-2,6-dicarboxylate N-succinyltransferase: ABM34_04190.
6. N-Succinyl-2-L-amino-6-oxoheptanedioate <=> N-Succinyl-LL-2,6-diaminoheptanedioate. N-Succinyl-LL-2,6-diaminoheptanedioate + 2-Oxoglutarate <=> N-Succinyl-2-L-amino-6-oxoheptanedioate + L-Glutamate (R04475, EC 2.6.1.17). Catalysed by acetylornithine/N-succinyldiaminopimelate aminotransferase: argD (ABM34_10315).
7. N-Succinyl-LL-2,6-diaminoheptanedioate => LL-2,6-Diaminoheptanedioate. N-Succinyl-LL-2,6-diaminoheptanedioate + H2O <=> Succinate + LL-2,6-Diaminoheptanedioate (R02734, EC 3.5.1.18). Catalysed by succinyl-diaminopimelate desuccinylase: ABM34_02155, ABM34_03045, ABM34_02180.
8. LL-2,6-Diaminoheptanedioate <=> meso-2,6-Diaminoheptanedioate (R02735, EC 5.1.1.7). Catalysed by diaminopimelate epimerase: ABM34_04205.
9. meso-2,6-Diaminoheptanedioate => L-Lysine. meso-2,6-Diaminoheptanedioate <=> L-Lysine + CO2 (R00451, EC 4.1.1.20). Catalysed by diaminopimelate decarboxylase: ABM34_04195.

[Lysine biosynthesis, acetyl-DAP pathway, aspartate => lysine (module M00525, partly present)]
1. L-Aspartate => 4-Phospho-L-aspartate. Reaction R00480 (ABM34_00925, ABM34_04200), as in step 1 of module M00016.
2. 4-Phospho-L-aspartate => L-Aspartate 4-semialdehyde. Reaction R02291 (ABM34_04155), as in step 2 of module M00016.
3. L-Aspartate 4-semialdehyde => (2S,4S)-4-Hydroxy-2,3,4,5-tetrahydrodipicolinate. Reaction R10147 (ABM34_04180), as in step 3 of module M00016.
4. (2S,4S)-4-Hydroxy-2,3,4,5-tetrahydrodipicolinate => 2,3,4,5-Tetrahydrodipicolinate. Reaction R04198 (ABM34_04175), as in step 4 of module M00016. Alternatively: Reaction R04199 (ABM34_04175), as in step 4 of module M00016.
5. 2,3,4,5-Tetrahydrodipicolinate => N-Acetyl-L-2-amino-6-oxopimelate. Reaction R04364. No gene is listed for this step.
6. N-Acetyl-L-2-amino-6-oxopimelate => N6-Acetyl-LL-2,6-diaminoheptanedioate. N6-Acetyl-LL-2,6-diaminoheptanedioate + 2-Oxoglutarate <=> N-Acetyl-L-2-amino-6-oxopimelate + L-Glutamate (R04467, EC 2.6.1.-). Catalysed by aminotransferase: ABM34_11365, ABM34_04160, ABM34_04165.
7. N6-Acetyl-LL-2,6-diaminoheptanedioate <=> LL-2,6-Diaminoheptanedioate. N6-Acetyl-LL-2,6-diaminoheptanedioate + H2O <=> Acetate + LL-2,6-Diaminoheptanedioate (R02733, EC 3.5.1.47). Catalysed by N-acetyldiaminopimelate deacetylase: ABM34_04185.
8. LL-2,6-Diaminoheptanedioate <=> meso-2,6-Diaminoheptanedioate. Reaction R02735 (ABM34_04205), as in step 8 of module M00016.
9. meso-2,6-Diaminoheptanedioate => L-Lysine. Reaction R00451 (ABM34_04195), as in step 9 of module M00016.

[Further reactions]
  meso-2,6-Diaminoheptanedioate => UDP-N-acetylmuramoyl-L-alanyl-gamma-D-glutamyl-meso-2,6-diaminopimelate. ATP + UDP-N-acetylmuramoyl-L-alanyl-D-glutamate + meso-2,6-Diaminoheptanedioate <=> ADP + Orthophosphate + UDP-N-acetylmuramoyl-L-alanyl-gamma-D-glutamyl-meso-2,6-diaminopimelate (R02788, EC 6.3.2.13). Catalysed by UDP-N-acetylmuramoyl-L-alanyl-D-glutamate--2,6-diaminopimelate ligase: ABM34_09675.
  UDP-N-acetylmuramoyl-L-alanyl-gamma-D-glutamyl-meso-2,6-diaminopimelate => UDP-N-acetylmuramoyl-L-alanyl-D-glutamyl-6-carboxy-L-lysyl-D-alanyl-D-alanine. ATP + UDP-N-acetylmuramoyl-L-alanyl-gamma-D-glutamyl-meso-2,6-diaminopimelate + D-Alanyl-D-alanine <=> ADP + Orthophosphate + UDP-N-acetylmuramoyl-L-alanyl-D-glutamyl-6-carboxy-L-lysyl-D-alanyl-D-alanine (R04617, EC 6.3.2.10). Catalysed by UDP-N-acetylmuramoyl-tripeptide--D-alanyl-D-alanine ligase: ABM34_05640.
  L-Homoserine <=> L-Aspartate 4-semialdehyde. L-Homoserine + NAD+ <=> L-Aspartate 4-semialdehyde + NADH + H+ (R01773, EC 1.1.1.3). Catalysed by homoserine dehydrogenase: ABM34_00920.
  L-Homoserine <=> L-Aspartate 4-semialdehyde. L-Homoserine + NADP+ <=> L-Aspartate 4-semialdehyde + NADPH + H+ (R01775, EC 1.1.1.3). Catalysed by homoserine dehydrogenase: ABM34_00920.

[Modules complete in this genome]
  Lysine biosynthesis, succinyl-DAP pathway, aspartate => lysine (M00016)
